Organism: Gottschalkia acidurici 9a. Proteins placed by automatic annotation (unreviewed entries).

Other members. Genes: Curi_c21630 (K0B3G8)

Pathway: Fe-Mo cofactor biosynthesis (cofactor biosynthesis) in Gottschalkia acidurici 9a.
